Arginine biosynthesis in Beggiatoa leptomitoformis D-402

Genome GCF_001305575.3 (Gammaproteobacteria); 11 of 12 orthologous groups present.

- ArgA, N-acetylglutamate synthase (COG1246; EC 2.3.1.1): AL038_RS05770 (WP_062150303.1, 144 aa), AL038_RS14575 (WP_062154015.1, 438 aa)
  L-glutamate + acetyl-CoA = N-acetyl-L-glutamate + CoA + H(+)
- ArgJ, Glutamate N-acetyltransferase (ornithine transacetylase) (COG1364; EC 2.3.1.1;EC 2.3.1.35): AL038_RS00430 (WP_062147389.1, 406 aa)
  L-glutamate + acetyl-CoA = N-acetyl-L-glutamate + CoA + H(+); N(2)-acetyl-L-ornithine + L-glutamate = N-acetyl-L-glutamate + L-ornithine
- ArgB, N-acetylglutamate kinase (COG0548; EC 2.7.2.8): AL038_RS02910 (WP_062148776.1, 300 aa), AL038_RS14575 (WP_062154015.1, 438 aa)
  N-acetyl-L-glutamate + ATP = N-acetyl-L-glutamyl 5-phosphate + ADP
- ArgC, N-acetyl-gamma-glutamylphosphate reductase (COG0002; EC 1.2.1.38): AL038_RS17725 (WP_062155119.1, 344 aa)
  N-acetyl-L-glutamate 5-semialdehyde + phosphate + NADP(+) = N-acetyl-L-glutamyl 5-phosphate + NADPH + H(+)
- ArgD, Acetylornithine aminotransferase (COG4992; EC 2.6.1.11;EC 2.6.1.17): AL038_RS07895 (WP_062151442.1, 395 aa)
  N(2)-acetyl-L-ornithine + 2-oxoglutarate = N-acetyl-L-glutamate 5-semialdehyde + L-glutamate; N-succinyl-(2S,6S)-2,6-diaminopimelate + 2-oxoglutarate = (S)-2-succinylamino-6-oxoheptanedioate + L-glutamate
- ArgE, Acetylornithine deacetylase (COG0624; EC 3.5.1.16): AL038_RS10420 (WP_062152554.1, 383 aa), AL038_RS12820 (WP_201800086.1, 375 aa), AL038_RS14140 (WP_062153859.1, 389 aa)
  N(2)-acetyl-L-ornithine + H2O = L-ornithine + acetate
- CarA, Carbamoylphosphate synthase small subunit (COG0505; EC 6.3.5.5): AL038_RS02700 (WP_062148649.1, 374 aa)
  hydrogencarbonate + L-glutamine + 2 ATP + H2O = carbamoyl phosphate + L-glutamate + 2 ADP + phosphate + 2 H(+)
- CarB, Carbamoylphosphate synthase large subunit (COG0458; EC 6.3.5.5): AL038_RS02705 (WP_062148652.1, 1081 aa)
  hydrogencarbonate + L-glutamine + 2 ATP + H2O = carbamoyl phosphate + L-glutamate + 2 ADP + phosphate + 2 H(+)
- ArgF, Ornithine carbamoyltransferase (COG0078; EC 2.1.3.3): AL038_RS07890 (WP_062151439.1, 308 aa)
  carbamoyl phosphate + L-ornithine = L-citrulline + phosphate + H(+)
- ArgG, Argininosuccinate synthase (COG0137; EC 6.3.4.5): AL038_RS17515 (WP_062155035.1, 406 aa)
  L-citrulline + L-aspartate + ATP = 2-(N(omega)-L-arginino)succinate + AMP + diphosphate + H(+)
- ArgH, Argininosuccinate lyase (COG0165; EC 4.3.2.1): AL038_RS02690 (WP_062148643.1, 459 aa)
  2-(N(omega)-L-arginino)succinate = fumarate + L-arginine
Not found in this genome: ArgD (COG0160)
